LPS core biosynthesis in Desulfamplus magnetovallimortis

Class: Bacterial outer membrane biogenesis. Proteins placed by automatic annotation (unreviewed entries).

Member: lipid IVA 3-deoxy-D-manno-octulosonic acid transferase (EC 2.4.99.12). Genes: MTBBW1_150019 (A0A1W1H8P9), kdtA (MTBBW1_2130010, A0A1W1HCL0)
  lipid IVA (E. coli) + CMP-3-deoxy-beta-D-manno-octulosonate = alpha-Kdo-(2->6)-lipid IVA (E. coli) + CMP + H(+) [RHEA:28066]
